Organism: Sulfitobacter sediminilitoris. Proteins placed by automatic annotation (unreviewed entries).

Member: magnesium chelatase (EC 6.6.1.1). Genes: bchI (GV827_17285, A0A6P0CI58)
  protoporphyrin IX + Mg(2+) + ATP + H2O = Mg-protoporphyrin IX + ADP + phosphate + 3 H(+) [RHEA:13961]
Member: chlorophyllide a reductase (EC 1.3.7.15). Genes: bchZ (GV827_17225, A0A6P0CD96)
  3-deacetyl-3-(1-hydroxyethyl)bacteriochlorophyllide a + 2 oxidized [2Fe-2S]-[ferredoxin] + ADP + phosphate = 3-devinyl-3-(1-hydroxyethyl)chlorophyllide a + 2 reduced [2Fe-2S]-[ferredoxin] + ATP + H2O + H(+) [RHEA:48948]
  bacteriochlorophyllide a + 2 oxidized [2Fe-2S]-[ferredoxin] + ADP + phosphate = 3-acetyl-3-devinylchlorophyllide a + 2 reduced [2Fe-2S]-[ferredoxin] + ATP + H2O + H(+) [RHEA:48944]
  3-deacetyl-3-vinylbacteriochlorophyllide a + 2 oxidized [2Fe-2S]-[ferredoxin] + ADP + phosphate = chlorophyllide a + 2 reduced [2Fe-2S]-[ferredoxin] + ATP + H2O + H(+) [RHEA:37051]
Other members. Genes: bchY (GV827_17230, A0A6P0CI16)

Pathway: bacteriochlorophyll biosynthesis (porphyrin-containing compound metabolism) in Sulfitobacter sediminilitoris.
